# Secondary metabolism > phenolics > flavonoid biosynthesis > flavonols > flavonol synthase

Organism: Trifolium pratense
Source: MapMan bin assignment (PLAZA 5.0)

Genes assigned to this bin (2):
- TPR.G19883
- TPR.G8503

Identifier: 9.2.2.6.1
Parent bin: Secondary metabolism > phenolics > flavonoid biosynthesis > flavonols
